L-methionine biosynthesis via de novo pathway in Halarcobacter mediterraneus

Class: Amino-acid biosynthesis. Proteins placed by automatic annotation (unreviewed entries).

Sub-pathway: L-homoserine from L-aspartate
Step 1 of 3: aspartate kinase (EC 2.7.2.4). Genes: CP965_09685 (A0A4Q1AT89), CP965_02295 (A0A4Q1B1R6)
  L-aspartate + ATP = 4-phospho-L-aspartate + ADP [RHEA:23776]
Step 2 of 3: aspartate-semialdehyde dehydrogenase (EC 1.2.1.11). Genes: asd (CP965_11165, A0A4V1M160)
  L-aspartate 4-semialdehyde + phosphate + NADP(+) = 4-phospho-L-aspartate + NADPH + H(+) [RHEA:24284]

Sub-pathway: L-methionine from L-homocysteine (MetE route)
Step 1 of 1: 5-methyltetrahydropteroyltriglutamate--homocysteine S-methyltransferase (EC 2.1.1.14). Genes: metE (CP965_05785, A0A4Q1AW76)
  5-methyltetrahydropteroyltri-L-glutamate + L-homocysteine = tetrahydropteroyltri-L-glutamate + L-methionine [RHEA:21196]

Sub-pathway: L-methionine from L-homocysteine (MetH route)
Step 1 of 1: methionine synthase (EC 2.1.1.13). Genes: metH (CP965_08495, A0A4Q1ATS2)
  (6S)-5-methyl-5,6,7,8-tetrahydrofolate + L-homocysteine = (6S)-5,6,7,8-tetrahydrofolate + L-methionine [RHEA:11172]

Sub-pathway: O-acetyl-L-homoserine from L-homoserine
Step 1 of 1: homoserine O-acetyltransferase (EC 2.3.1.31). Genes: metXA (CP965_03835, A0A4V1M1P4)
  L-homoserine + acetyl-CoA = O-acetyl-L-homoserine + CoA [RHEA:13701]

Not placed at a step:
Other members. Genes: CP965_08755 (A0A4Q1B3N1)
